Organism: Deefgea piscis. Proteins placed by automatic annotation (unreviewed entries).

Member: glucuronate isomerase (EC 5.3.1.12). Genes: uxaC (HQN60_15095, A0A6M8SXA2)
  D-glucuronate = D-fructuronate [RHEA:13049]
  aldehydo-D-galacturonate = keto-D-tagaturonate [RHEA:27702]
Member: mannonate dehydratase (EC 4.2.1.8). Genes: uxuA (HQN60_15105, A0A6M8SUX4)
  D-mannonate = 2-dehydro-3-deoxy-D-gluconate + H2O [RHEA:20097]

Pathway: pentose and glucuronate interconversion (carbohydrate metabolism) in Deefgea piscis.
